CMP-3-deoxy-D-manno-octulosonate biosynthesis in Desulfobacter postgatei 2ac9

Class: Nucleotide-sugar biosynthesis. Proteins placed by automatic annotation (unreviewed entries).

Sub-pathway: CMP-3-deoxy-D-manno-octulosonate from 3-deoxy-D-manno-octulosonate and CTP
Step 1 of 1: 3-deoxy-manno-octulosonate cytidylyltransferase (EC 2.7.7.38). Genes: kdsB (DespoDRAFT_01728, I5B2D4)
  3-deoxy-alpha-D-manno-oct-2-ulosonate + CTP = CMP-3-deoxy-beta-D-manno-octulosonate + diphosphate [RHEA:23448]
